Organism: Solanum lycopersicum
Source: MapMan bin assignment (MapMan store resource 539)

Component (1):
LOC101256382

Component (1):
Solyc02g081520

MapMan bin: Cell division > meiotic recombination > meiotic double strand break processing > MRE11-RAD50-NBS1 (MRN) complex
Identifier: 13.3.3.1
Parent bin: Cell division > meiotic recombination > meiotic double strand break processing
Child terms with annotated genes: Cell division > meiotic recombination > meiotic double strand break processing > MRE11-RAD50-NBS1 (MRN) complex > component RAD50 (1); Cell division > meiotic recombination > meiotic double strand break processing > MRE11-RAD50-NBS1 (MRN) complex > component NBS1 (1)
